Sphingolipid metabolism in Pipistrellus kuhlii

Class: Lipid metabolism. Proteins placed by automatic annotation (unreviewed entries).

Member: ceramide glucosyltransferase (EC 2.4.1.80). Genes: mPipKuh1_018444 (A0A7J7W4Z4)
  an N-acylsphing-4-enine + UDP-alpha-D-glucose = a beta-D-glucosyl-(1<->1')-N-acylsphing-4-enine + UDP + H(+) [RHEA:12088]
  N-(9Z-octadecenoyl)-sphing-4-enine + UDP-alpha-D-xylose = beta-D-xylosyl-(1<->1')-N-(9Z-octadecenoyl)-sphing-4-enine + UDP + H(+) [RHEA:70247]
  UDP-alpha-D-xylose + an N-acylsphing-4-enine = a beta-D-xylosyl-(1<->1')-N-acylsphing-4-enine + UDP + H(+) [RHEA:70243]
Member: sphingomyelin phosphodiesterase (EC 3.1.4.12). Genes: mPipKuh1_016325 (A0A7J7V170)
  a sphingomyelin + H2O = phosphocholine + an N-acylsphing-4-enine + H(+) [RHEA:19253]
  an N-(acyl)-sphingosylphosphocholine + H2O = an N-acyl-sphingoid base + phosphocholine + H(+) [RHEA:45300]
  1-hexadecanoyl-sn-glycero-3-phosphocholine + H2O = 1-hexadecanoyl-sn-glycerol + phosphocholine + H(+) [RHEA:41119]
  1-O-octadecyl-sn-glycero-3-phosphocholine + H2O = 1-O-octadecyl-sn-glycerol + phosphocholine + H(+) [RHEA:39923]
  a sphingosylphosphocholine + H2O = a sphingoid base + phosphocholine + H(+) [RHEA:45296]
  N-(hexadecanoyl)-sphing-4-enine-1-phosphocholine + H2O = N-hexadecanoylsphing-4-enine + phosphocholine + H(+) [RHEA:45644]
  N-(15Z-tetracosenoyl)sphing-4-enine-1-phosphocholine + H2O = N-(15Z-tetracosenoyl)-sphing-4-enine + phosphocholine + H(+) [RHEA:45320]
  N-(tetracosanoyl)-sphing-4-enine-1-phosphocholine + H2O = N-tetracosanoyl-sphing-4-enine + phosphocholine + H(+) [RHEA:45324]
Member: sphingomyelin phosphodiesterase (EC 3.1.4.12). Genes: mPipKuh1_016325 (A0A7J7V1T5)
  a sphingomyelin + H2O = phosphocholine + an N-acylsphing-4-enine + H(+) [RHEA:19253]
  an N-(acyl)-sphingosylphosphocholine + H2O = an N-acyl-sphingoid base + phosphocholine + H(+) [RHEA:45300]
  1-hexadecanoyl-sn-glycero-3-phosphocholine + H2O = 1-hexadecanoyl-sn-glycerol + phosphocholine + H(+) [RHEA:41119]
  1-O-octadecyl-sn-glycero-3-phosphocholine + H2O = 1-O-octadecyl-sn-glycerol + phosphocholine + H(+) [RHEA:39923]
  a sphingosylphosphocholine + H2O = a sphingoid base + phosphocholine + H(+) [RHEA:45296]
  N-(hexadecanoyl)-sphing-4-enine-1-phosphocholine + H2O = N-hexadecanoylsphing-4-enine + phosphocholine + H(+) [RHEA:45644]
  N-(tetracosanoyl)-sphing-4-enine-1-phosphocholine + H2O = N-tetracosanoyl-sphing-4-enine + phosphocholine + H(+) [RHEA:45324]
  N-(15Z-tetracosenoyl)sphing-4-enine-1-phosphocholine + H2O = N-(15Z-tetracosenoyl)-sphing-4-enine + phosphocholine + H(+) [RHEA:45320]
Member: ceramidase (EC 3.5.1.23). Genes: mPipKuh1_000188 (A0A7J7TA51), mPipKuh1_000189 (A0A7J7W1U2), mPipKuh1_000190 (A0A7J7WYB1)
  an N-acylsphing-4-enine + H2O = sphing-4-enine + a fatty acid [RHEA:20856]
  N-(9Z-octadecenoyl)-sphing-4-enine + H2O = sphing-4-enine + (9Z)-octadecenoate [RHEA:41299]
  an N-acylsphinganine + H2O = sphinganine + a fatty acid [RHEA:33551]
Member: sphingosine N-acyltransferase (EC 2.3.1.24). Genes: mPipKuh1_002673 (A0A7J7SFC5), mPipKuh1_002674 (A0A7J7U9R7), mPipKuh1_002675 (A0A7J7ZGJ5)
  sphing-4-enine + a fatty acyl-CoA = an N-acylsphing-4-enine + CoA + H(+) [RHEA:23768]
  sphinganine + octadecanoyl-CoA = N-(octadecanoyl)-sphinganine + CoA + H(+) [RHEA:36547]
  hexacosanoyl-CoA + sphinganine = N-hexacosanoylsphinganine + CoA + H(+) [RHEA:33351]
  eicosanoyl-CoA + sphinganine = N-eicosanoylsphinganine + CoA + H(+) [RHEA:36555]
  tetracosanoyl-CoA + sphinganine = N-tetracosanoylsphinganine + CoA + H(+) [RHEA:33591]
  docosanoyl-CoA + sphinganine = N-docosanoylsphinganine + CoA + H(+) [RHEA:36535]
  sphing-4-enine + octadecanoyl-CoA = N-octadecanoylsphing-4-enine + CoA + H(+) [RHEA:36691]
Member: sphingosine N-acyltransferase (EC 2.3.1.24). Genes: mPipKuh1_002672 (A0A7J7TVM7), mPipKuh1_002674 (A0A7J7U9L9), mPipKuh1_002676 (A0A7J7XTQ3)
  sphing-4-enine + a fatty acyl-CoA = an N-acylsphing-4-enine + CoA + H(+) [RHEA:23768]
  sphinganine + octadecanoyl-CoA = N-(octadecanoyl)-sphinganine + CoA + H(+) [RHEA:36547]
  hexacosanoyl-CoA + sphinganine = N-hexacosanoylsphinganine + CoA + H(+) [RHEA:33351]
  eicosanoyl-CoA + sphinganine = N-eicosanoylsphinganine + CoA + H(+) [RHEA:36555]
  docosanoyl-CoA + sphinganine = N-docosanoylsphinganine + CoA + H(+) [RHEA:36535]
  tetracosanoyl-CoA + sphinganine = N-tetracosanoylsphinganine + CoA + H(+) [RHEA:33591]
  sphing-4-enine + octadecanoyl-CoA = N-octadecanoylsphing-4-enine + CoA + H(+) [RHEA:36691]
Member. Genes: mPipKuh1_002673 (A0A7J7SFF9), mPipKuh1_002674 (A0A7J7U9H6), mPipKuh1_002675 (A0A7J7ZG46)
  sphinganine + octadecanoyl-CoA = N-(octadecanoyl)-sphinganine + CoA + H(+) [RHEA:36547]
Member: sphingosine N-acyltransferase (EC 2.3.1.24). Genes: mPipKuh1_002675 (A0A7J7ZGP7)
  sphinganine + octadecanoyl-CoA = N-(octadecanoyl)-sphinganine + CoA + H(+) [RHEA:36547]
  sphing-4-enine + a fatty acyl-CoA = an N-acylsphing-4-enine + CoA + H(+) [RHEA:23768]
  hexacosanoyl-CoA + sphinganine = N-hexacosanoylsphinganine + CoA + H(+) [RHEA:33351]
  eicosanoyl-CoA + sphinganine = N-eicosanoylsphinganine + CoA + H(+) [RHEA:36555]
  docosanoyl-CoA + sphinganine = N-docosanoylsphinganine + CoA + H(+) [RHEA:36535]
  tetracosanoyl-CoA + sphinganine = N-tetracosanoylsphinganine + CoA + H(+) [RHEA:33591]
  sphing-4-enine + octadecanoyl-CoA = N-octadecanoylsphing-4-enine + CoA + H(+) [RHEA:36691]
Other members. Genes: mPipKuh1_016631 (A0A7J8AB51), mPipKuh1_016630 (A0A7J8B568)
